Pathway: Glutathione metabolism - Chiloscyllium punctatum (brownbanded bambooshark)
KEGG pathway cpun00480
Organism: Chiloscyllium punctatum (brownbanded bambooshark) (Eukaryotes > Animals > other Vertebrates > Cartilaginous fishes)
Genes are placed on KEGG's reference pathway by orthology. The organism may not use every step.
Class: Metabolism > Metabolism of other amino acids

## Glutathione biosynthesis, glutamate => glutathione (module M00118, complete in this genome)
1. L-Glutamate => gamma-L-Glutamyl-L-cysteine. ATP + L-Glutamate + L-Cysteine <=> ADP + Orthophosphate + gamma-L-Glutamyl-L-cysteine (R00894, EC 6.3.2.2). Catalysed by glutamate---cysteine ligase catalytic subunit: gclc (140464826); glutamate---cysteine ligase regulatory subunit: 140468148, gclm (140480059).
2. gamma-L-Glutamyl-L-cysteine => Glutathione. ATP + gamma-L-Glutamyl-L-cysteine + Glycine <=> ADP + Orthophosphate + Glutathione (R00497, EC 6.3.2.3). Catalysed by glutathione synthase: gss (140462868).

## Further reactions
- gamma-L-Glutamyl-L-cysteine => L-Cysteine + 5-Oxoproline. gamma-L-Glutamyl-L-cysteine <=> 5-Oxoproline + L-Cysteine (R02743, EC 4.3.2.9). Catalysed by gamma-glutamylcyclotransferase: 140464982.
- 5-Oxoproline => L-Glutamate. ATP + 5-Oxoproline + 2 H2O <=> ADP + Orthophosphate + L-Glutamate (R00251, EC 3.5.2.9). Catalysed by 5-oxoprolinase (ATP-hydrolysing): oplah (140480905).
- Glutathione => Glutathione disulfide. Hydrogen peroxide + 2 Glutathione <=> Glutathione disulfide + 2 H2O (R00274, EC 1.11.1.9). Catalysed by glutathione peroxidase: gpx7 (140479926), 140483611.
- Glutathione => Cys-Gly + L-Glutamate. Glutathione + H2O <=> Cys-Gly + L-Glutamate (R00494, EC 3.4.19.13). Catalysed by gamma-glutamyltranspeptidase / glutathione hydrolase / leukotriene-C4 hydrolase: 140453397, 140487638, 140487759, 140487785.
- Cys-Gly => Glycine + L-Cysteine. Cys-Gly + H2O <=> L-Cysteine + Glycine (R00899, EC 3.4.11.1, 3.4.11.2). Catalysed by leucyl aminopeptidase: 140459689; aminopeptidase N: 140453871, 140453872, anpepb.1 (140469140); cytosol aminopeptidase: lap3 (140464128).
- Glutathione + L-Amino acid => (5-L-Glutamyl)-L-amino acid + Cys-Gly. Glutathione + L-Amino acid <=> Cys-Gly + (5-L-Glutamyl)-L-amino acid (R01262, EC 2.3.2.2). Catalysed by gamma-glutamyltranspeptidase / glutathione hydrolase / leukotriene-C4 hydrolase: 140453397, 140487638, 140487759, 140487785.
- (5-L-Glutamyl)-L-amino acid <=> 5-Oxoproline + L-Amino acid (R03749, EC 4.3.2.9). Catalysed by gamma-glutamylcyclotransferase: 140464982.
- Glutathione => Glutathione disulfide. Insulin + 2 Glutathione <=> Reduced insulin + Glutathione disulfide (R02824, EC 1.8.4.2). Catalysed by protein-disulfide reductase (glutathione): txndc12 (140479918).
- RX + Glutathione => R-S-Glutathione. RX + Glutathione <=> Halide + R-S-Glutathione (R03522, EC 2.5.1.18). Catalysed by prostaglandin-H2 D-isomerase / glutathione transferase: 140485583; glutathione S-transferase P: 140468567; glutathione transferase: lancl1 (140481960).
- R-S-Glutathione => R-S-Cysteinylglycine + L-Glutamate. R-S-Glutathione + H2O <=> R-S-Cysteinylglycine + L-Glutamate (R03916, EC 2.3.2.2). Catalysed by gamma-glutamyltranspeptidase / glutathione hydrolase / leukotriene-C4 hydrolase: 140453397, 140487638, 140487759, 140487785.
- R-S-Cysteinylglycine => S-Substituted L-cysteine + Glycine. R-S-Cysteinylglycine + H2O <=> S-Substituted L-cysteine + Glycine (R04951, EC 3.4.11.1, 3.4.11.2). Catalysed by leucyl aminopeptidase: 140459689; aminopeptidase N: 140453871, 140453872, anpepb.1; cytosol aminopeptidase: lap3.
- S-Substituted L-cysteine + Acetyl-CoA => S-Substituted N-acetyl-L-cysteine. Acetyl-CoA + S-Substituted L-cysteine <=> CoA + S-Substituted N-acetyl-L-cysteine (R04950, EC 2.3.1.80). Catalysed by N-acetyltransferase 8: 140458009, nat8 (140481904).
- Glutathione => Glutathione disulfide. Protein dithiol + Glutathione disulfide <=> Protein disulfide + 2 Glutathione (R03915, EC 1.8.4.2). Catalysed by protein-disulfide reductase (glutathione): txndc12.
- Glutathione <=> Cys-Gly + 5-Oxoproline (R11861, EC 4.3.2.7). Catalysed by glutathione-specific gamma-glutamylcyclotransferase: chac1 (140475955), chac2 (140483025).
- Glutathione => Glutathione disulfide. 2 Glutathione + ROOH <=> Glutathione disulfide + H2O + ROH (R12578, EC 1.11.1.27). Catalysed by peroxiredoxin 6: prdx6 (140479638).
- Spermidine => Spermine. S-Adenosylmethioninamine + Spermidine <=> 5'-Methylthioadenosine + Spermine (R02869, EC 2.5.1.22). Catalysed by spermine synthase: sms (140486085).
- Tryparedoxin => Tryparedoxin disulfide. 2'-Deoxyribonucleoside diphosphate + Tryparedoxin disulfide + H2O <=> Ribonucleoside diphosphate + Tryparedoxin (R08363, EC 1.17.4.1). Catalysed by ribonucleoside-diphosphate reductase subunit M1: rrm1 (140481072); ribonucleoside-diphosphate reductase subunit M2: rrm2l (140453574), rrm2 (140465829).
- Trypanothione => Trypanothione disulfide. 2'-Deoxyribonucleoside diphosphate + Trypanothione disulfide + H2O <=> Ribonucleoside diphosphate + Trypanothione (R08364, EC 1.17.4.1). Catalysed by ribonucleoside-diphosphate reductase subunit M1: rrm1; ribonucleoside-diphosphate reductase subunit M2: rrm2l, rrm2.
- NADP+ => NADPH. Isocitrate + NADP+ <=> 2-Oxoglutarate + CO2 + NADPH + H+ (R00267, EC 1.1.1.42). Catalysed by isocitrate dehydrogenase: idh2 (140468758), idh1 (140481990), 140483617.
- NADP+ => NADPH. 6-Phospho-D-gluconate + NADP+ <=> D-Ribulose 5-phosphate + CO2 + NADPH + H+ (R01528, EC 1.1.1.44). Catalysed by 6-phosphogluconate dehydrogenase: pgd (140486919).
- NADP+ => NADPH. beta-D-Glucose 6-phosphate + NADP+ <=> D-Glucono-1,5-lactone 6-phosphate + NADPH + H+ (R02736, EC 1.1.1.363, 1.1.1.49). Catalysed by glucose-6-phosphate 1-dehydrogenase: 140475044.
- Putrescine => Spermidine. S-Adenosylmethioninamine + Putrescine <=> 5'-Methylthioadenosine + Spermidine (R01920, EC 2.5.1.16). Catalysed by spermidine synthase: srm (140487151).
- Cadaverine => Aminopropylcadaverine. S-Adenosylmethioninamine + Cadaverine <=> 5'-Methylthioadenosine + Aminopropylcadaverine (R08359, EC 2.5.1.16). Catalysed by spermidine synthase: srm.

## Modules complete in this genome
- Glutathione biosynthesis, glutamate => glutathione (M00118)
